# p53 signaling pathway - Megalobrama amblycephala (Wuchang bream)
KEGG pathway mamb04115
Organism: Megalobrama amblycephala (Wuchang bream) (Eukaryotes > Animals > Fishes > Cypriniformes)
Derived from the reference map by orthology, which does not show that the pathway is active here.
Class: Cellular Processes > Cell growth and death

p53 activation is induced by a number of stress signals, including DNA damage, oxidative stress and activated oncogenes. The p53 protein is employed as a transcriptional activator of p53-regulated genes. This results in three major outputs; cell cycle arrest, cellular senescence or apoptosis. Other p53-regulated gene functions communicate with adjacent cells, repair the damaged DNA or set up positive and negative feedback loops that enhance or attenuate the functions of the p53 protein and integrate these stress responses with other signal transduction pathways.

Interactions and regulation (reference wiring, genes placed by orthology)
* atm activates chek2 and tp53/125265599 [TP53] by phosphorylation.
* chek2 activates tp53/125265599 [TP53] by phosphorylation.
* tp53/125265599 [TP53] activates mdm2.
* tp53/125265599 [TP53] induces expression of cdkn1a/cdkn1d, rprmb/rprm3/rprma, gadd45ga group (gadd45ga, gadd45ab, gadd45aa, gadd45ba, gadd45bb, 125253299 [GADD45], 125253301 [GADD45]), gtse1, fas, pidd1, hdr, baxa/baxb/zgc:153993, pmaip1, tp53i3/ei24, shisa10.1/125263629 [SHISA5]/125263630 [SHISA5], perp, zmat3, siah1, igfbp3, serpine1, adgrb1a/125276050 [ADGRB1], cd82a/cd82b, thbs1b/thbs1a, ddb2, rrm2b/125277824 [RRM2], sesn1 group (sesn1, sesn4, sesn3, sesn2), ptenb/ptena, tsc2, steap3, mdm2, cop1, rchy1, ccng1/ccng2, ppm1da/ppm1db, tp73, siva1, aifm2 and znf385a.
* cdkn1a/cdkn1d inhibits the complex of cdk4/cdk21/cdk6 + ccnd1 group (ccnd1, ccnd2b, ccnd2a, ccndx, ccnd3) and the complex of cdk2 + ccne2/ccne1.
* gadd45ga group inhibits the complex of cdk1 + ccnb1/ccnb2/125254637 [CCNB1].
* hdr acts indirectly on casp22 group (casp22, casp8l1, casp10, 125274321 [CASP8], 125268421 [CASP8]).
* casp22 group activates casp3a/casp3b.
* siva1 inhibits bcl2l1 and bcl2a/bcl2b.
* bcl2a/bcl2b inhibits baxa/baxb/zgc:153993.
* bcl2l1 inhibits baxa/baxb/zgc:153993.
* siah1 acts indirectly on 125274371 [CYC]/125275401 [CYC].
* 125274371 [CYC]/125275401 [CYC] activates casp9.
* casp9 activates casp3a/casp3b.
* igfbp3 inhibits igf1.
* atr activates chek1 and tp53/125265599 [TP53] by phosphorylation.
* chek1 activates tp53/125265599 [TP53] by phosphorylation.
* bida acts indirectly on 125274371 [CYC]/125275401 [CYC].
* apaf1 activates casp9.
* mdm4 activates mdm2.
* mdm4 inhibits tp53/125265599 [TP53].
* ppp1r13l inhibits tp53/125265599 [TP53].

Genes
* atm (125248362): serine-protein kinase ATM [K04728; EC 2.7.11.1]
* chek2 (125267298): serine/threonine-protein kinase Chk2 [K06641; EC 2.7.11.1]
* atr (125250462): LOW QUALITY PROTEIN: serine/threonine-protein kinase ATR [K06640; EC 2.7.11.1]
* chek1 (125253492): serine/threonine-protein kinase Chk1 isoform X1 [K02216; EC 2.7.11.1]
* gorab (125278214): RAB6-interacting golgin isoform X1 [K19748]
* mdm2 (125244871): E3 ubiquitin-protein ligase Mdm2 [K06643; EC 2.3.2.27]
* mdm4 (125257003): protein Mdm4 isoform X1 [K10127]
* 125265599: cellular tumor antigen p53-like [K04451]
* tp53 (125266618): cellular tumor antigen p53 isoform X1 [K04451]
* ppp1r13l (125253792): relA-associated inhibitor isoform X1 [K27356]
* cdkn1a (125263043): cyclin-dependent kinase inhibitor 1 isoform X1 [K06625]
* cdkn1d (125244770): cyclin-dependent kinase inhibitor 1D [K06625]
* ccnd1 (125265759): G1/S-specific cyclin-D1 isoform X1 [K04503]
* ccnd2b (125244649): G1/S-specific cyclin-D2b [K10151]
* ccnd2a (125246743): G1/S-specific cyclin-D2a [K10151]
* ccndx (125276432): cyclin Dx [K10151]
* ccnd3 (125263038): G1/S-specific cyclin-D3 [K10152]
* cdk4 (125256866): cyclin-dependent kinase 4 [K02089; EC 2.7.11.22]
* cdk21 (125272351): cyclin-dependent kinase 4 [K02091; EC 2.7.11.22]
* cdk6 (125274970): cyclin-dependent kinase 6 [K02091; EC 2.7.11.22]
* ccne2 (125244042): G1/S-specific cyclin-E2 isoform X1 [K06626]
* ccne1 (125265166): G1/S-specific cyclin-E1 [K06626]
* cdk2 (125256455): cyclin-dependent kinase 2 isoform X1 [K02206; EC 2.7.11.22]
* rprmb (125274308): protein reprimo B [K10128]
* rprm3 (125260177): reprimo, TP53 dependent G2 arrest mediator homolog 3 [K10128]
* rprma (125269884): protein reprimo A [K10128]
* 125254637: G2/mitotic-specific cyclin-B1-like isoform X1 [K05868]
* ccnb1 (125267878): G2/mitotic-specific cyclin-B1 [K05868]
* ccnb2 (125264722): G2/mitotic-specific cyclin-B2 [K21770]
* cdk1 (125268849): cyclin-dependent kinase 1 [K02087; EC 2.7.11.22, 2.7.11.23]
* gadd45ga (125279667): growth arrest and DNA-damage-inducible, gamma a [K04402]
* 125253299: growth arrest and DNA damage-inducible protein GADD45 gamma-like [K04402]
* gadd45ab (125273851): growth arrest and DNA-damage-inducible, alpha, b [K04402]
* gadd45aa (125251021): growth arrest and DNA-damage-inducible, alpha, a [K04402]
* gadd45ba (125256835): growth arrest and DNA-damage-inducible, beta a [K04402]
* gadd45bb (125251371): growth arrest and DNA-damage-inducible, beta b [K04402]
* 125253301: growth arrest and DNA damage-inducible protein GADD45 gamma [K04402]
* gtse1 (125246957): G2 and S phase-expressed protein 1 [K10129]
* znf385a (125260831): LOW QUALITY PROTEIN: zinc finger protein 385A [K26543]
* fas (125268751): tumor necrosis factor receptor superfamily member 6 isoform X1 [K04390]
* pidd1 (125246843): LOW QUALITY PROTEIN: p53-induced death domain-containing protein 1 [K10130]
* hdr (125266505): hematopoietic death receptor isoform X1 [K04722]
* casp22 (125266561): caspase-22 [K04398; EC 3.4.22.61]
* casp8l1 (125274320): caspase 8, apoptosis-related cysteine peptidase, like 1 isoform X1 [K04398; EC 3.4.22.61]
* 125274321: caspase-8-like isoform X1 [K04398; EC 3.4.22.61]
* 125268421: caspase-8-like isoform X1 [K04398; EC 3.4.22.61]
* casp10 (125269841): caspase-8 [K04398; EC 3.4.22.61]
* bida (125254700): BH3 interacting domain death agonist [K04726]
* baxa (125272083): BCL2 associated X, apoptosis regulator a [K02159]
* zgc:153993 (125265753): apoptosis regulator BAX isoform X1 [K02159]
* baxb (125277032): BCL2 associated X, apoptosis regulator b isoform X1 [K02159]
* pmaip1 (125257284): phorbol-12-myristate-13-acetate-induced protein 1 [K10131]
* siva1 (125269258): apoptosis regulatory protein Siva [K22744]
* bcl2l1 (125260779): bcl-2-like protein 1 [K04570]
* bcl2a (125258583): apoptosis regulator Bcl-2a isoform X1 [K02161]
* bcl2b (125251012): apoptosis regulator Bcl-2 isoform X1 [K02161]
* tp53i3 (125268340): quinone oxidoreductase PIG3 isoform X1 [K10133; EC 1.6.5.5]
* ei24 (125262281): etoposide-induced protein 2.4 homolog [K10134]
* shisa10.1 (125263628): protein shisa-5 [K10135]
* 125263629: protein shisa-5-like [K10135]
* 125263630: protein shisa-5-like [K10135]
* perp (125277484): p53 apoptosis effector related to PMP-22 [K10136]
* zmat3 (125256149): zinc finger matrin-type protein 3 [K10137]
* siah1 (125254701): E3 ubiquitin-protein ligase Siah1 isoform X1 [K04506; EC 2.3.2.27]
* 125274371: cytochrome c [K08738]
* 125275401: cytochrome c iso-1/iso-2-like [K08738]
* apaf1 (125244334): apoptotic protease-activating factor 1 isoform X1 [K02084]
* casp9 (125259921): caspase-9 [K04399; EC 3.4.22.62]
* casp3a (125272552): caspase-3a [K02187; EC 3.4.22.56]
* casp3b (125266884): caspase-3b [K02187; EC 3.4.22.56]
* aifm2 (125276675): apoptosis-inducing factor 2 [K22745]
* igfbp3 (125279130): insulin-like growth factor-binding protein 3 [K10138]
* igf1 (125245042): insulin-like growth factor I isoform X1 [K05459]
* serpine1 (125264604): plasminogen activator inhibitor 1 [K03982]
* 125276050: adhesion G protein-coupled receptor B1-like [K04596]
* adgrb1a (125242941): adhesion G protein-coupled receptor B1 isoform X1 [K04596]
* cd82a (125264627): CD82 molecule a [K06509]
* cd82b (125254157): CD82 molecule b isoform X1 [K06509]
* thbs1b (125277812): thrombospondin-1 isoform X1 [K16857]
* thbs1a (125269215): thrombospondin-1 [K16857]
* ddb2 (125253987): DNA damage-binding protein 2 isoform X1 [K10140]
* 125277824: ribonucleoside-diphosphate reductase subunit M2 [K10808; EC 1.17.4.1]
* rrm2b (125274873): ribonucleoside-diphosphate reductase subunit M2 B [K10808; EC 1.17.4.1]
* sesn1 (125278146): sestrin-1 isoform X1 [K10141]
* sesn4 (125258994): sestrin-3 [K10141]
* sesn3 (125248767): sestrin-3 [K10141]
* sesn2 (125275063): sestrin-2 isoform X1 [K20394]
* ptenb (125255050): phosphatidylinositol 3,4,5-trisphosphate 3-phosphatase and dual-specificity protein phosphatase PTEN isoform X1 [K01110; EC 3.1.3.16, 3.1.3.48, 3.1.3.67]
* ptena (125268753): phosphatase and tensin homolog A isoform X1 [K01110; EC 3.1.3.16, 3.1.3.48, 3.1.3.67]
* tsc2 (125271746): tuberin isoform X1 [K07207]
* steap3 (125269736): metalloreductase STEAP3 [K10142; EC 1.16.1.-]
* cop1 (125250510): E3 ubiquitin-protein ligase COP1 isoform X1 [K10143; EC 2.3.2.27]
* rchy1 (125267272): RING finger and CHY zinc finger domain-containing protein 1 [K10144; EC 2.3.2.27]
* ccng1 (125259346): cyclin-G1 [K10145]
* ccng2 (125253183): cyclin-G2 [K10146]
* ppm1da (125249155): protein phosphatase, Mg2+/Mn2+ dependent, 1Da [K10147; EC 3.1.3.16]
* ppm1db (125267914): protein phosphatase, Mg2+/Mn2+ dependent, 1Db [K10147; EC 3.1.3.16]
* tp73 (125280277): tumor protein p73 isoform X1 [K10148]

Related pathways
* Cell cycle; Apoptosis; Cellular senescence
